Gut microbiome atlas model msp_0049: Sphingolipid metabolism
Organism: unclassified Lachnoclostridium (metagenomic species pangenome msp_0049)
5 reactions.
The model file names no subsystems; reactions are grouped by the subsystem or pathway that their identifiers have in BiGG, VMH, KEGG or MetaCyc, so a group may be only a fragment of its pathway.

1. beta-D-Galactosyl-1,4-beta-D-glucosylceramide galactohydrolase (rxn02409), EC 3.2.1.23
   H2O + LacCer -> beta D-Galactose + Glucocerebroside  (cytosol)

2. D-Glucosyl-N-acylsphingosine glucohydrolase (rxn01089), EC 3.2.1.45
   H2O + Glucocerebroside -> D-Glucose + Ceramide  (cytosol)

3. Acylneuraminyl hydrolase (rxn02821), EC 3.2.1.18
   H2O + GM4 -> Neu5Ac + Cerebroside  (cytosol)

4. beta-D-Galactosyl-1,4-beta-D-glucosylceramide galactohydrolase (rxn11567), EC 3.2.1.23
   H2O + LacCer -> Galactose + Glucocerebroside  (cytosol)

5. Digalactosylceramide galactohydrolase (rxn11587), EC 3.2.1.22
   H2O + Digalactosylceramide -> Galactose + Cerebroside  (cytosol)